# augustus_masked-scaffold2098-abinit-gene-0.6 targets

Organism: Eragrostis tef
Source: PlantRegMap
Method: promoter scan with the factor's binding motif, no further support

Genes with the motif in their promoter (663):
augustus_masked-C8417765-abinit-gene-0.0, augustus_masked-C8523853-abinit-gene-0.0, augustus_masked-scaffold1008-abinit-gene-1.3, augustus_masked-scaffold10498-abinit-gene-0.1, augustus_masked-scaffold1057-abinit-gene-0.1, augustus_masked-scaffold1131-abinit-gene-0.2, augustus_masked-scaffold1176-abinit-gene-0.4, augustus_masked-scaffold119-abinit-gene-3.9, augustus_masked-scaffold1197-abinit-gene-2.6, augustus_masked-scaffold1292-abinit-gene-1.14, augustus_masked-scaffold13740-abinit-gene-0.1, augustus_masked-scaffold1683-abinit-gene-0.1, augustus_masked-scaffold18-abinit-gene-0.5, augustus_masked-scaffold18-abinit-gene-0.6, augustus_masked-scaffold1811-abinit-gene-0.4, augustus_masked-scaffold1849-abinit-gene-0.11, augustus_masked-scaffold19-abinit-gene-1.0, augustus_masked-scaffold2046-abinit-gene-0.2, augustus_masked-scaffold20495-abinit-gene-0.0, augustus_masked-scaffold2098-abinit-gene-0.6, augustus_masked-scaffold2162-abinit-gene-0.11, augustus_masked-scaffold217-abinit-gene-1.5, augustus_masked-scaffold2224-abinit-gene-1.7, augustus_masked-scaffold2287-abinit-gene-0.3, augustus_masked-scaffold2504-abinit-gene-0.5,
augustus_masked-scaffold2760-abinit-gene-1.9, augustus_masked-scaffold2777-abinit-gene-0.11, augustus_masked-scaffold2777-abinit-gene-0.12, augustus_masked-scaffold2922-abinit-gene-2.9, augustus_masked-scaffold3267-abinit-gene-3.1, augustus_masked-scaffold344-abinit-gene-1.5, augustus_masked-scaffold3582-abinit-gene-0.3, augustus_masked-scaffold3628-abinit-gene-1.3, augustus_masked-scaffold3861-abinit-gene-1.0, augustus_masked-scaffold4547-abinit-gene-3.10, augustus_masked-scaffold4556-abinit-gene-0.4, augustus_masked-scaffold4590-abinit-gene-0.3, augustus_masked-scaffold4779-abinit-gene-0.2, augustus_masked-scaffold48-abinit-gene-1.7, augustus_masked-scaffold482-abinit-gene-0.8, augustus_masked-scaffold4829-abinit-gene-0.17, augustus_masked-scaffold5159-abinit-gene-0.3, augustus_masked-scaffold520-abinit-gene-2.12, augustus_masked-scaffold526-abinit-gene-1.8, augustus_masked-scaffold5579-abinit-gene-0.4, augustus_masked-scaffold5752-abinit-gene-0.3, augustus_masked-scaffold587-abinit-gene-2.5, augustus_masked-scaffold5929-abinit-gene-0.4, augustus_masked-scaffold6078-abinit-gene-0.1, augustus_masked-scaffold6283-abinit-gene-1.11,
augustus_masked-scaffold6549-abinit-gene-0.3, augustus_masked-scaffold8324-abinit-gene-0.6, augustus_masked-scaffold8438-abinit-gene-1.6, augustus_masked-scaffold8674-abinit-gene-0.0, augustus_masked-scaffold882-abinit-gene-1.11, augustus_masked-scaffold913-abinit-gene-0.7, augustus_masked-scaffold9734-abinit-gene-0.1, maker-C8518017-augustus-gene-0.3, maker-scaffold100-snap-gene-1.58, maker-scaffold1007-augustus-gene-1.50, maker-scaffold10128-augustus-gene-0.25, maker-scaffold1022-snap-gene-1.48, maker-scaffold1027-augustus-gene-1.37, maker-scaffold1039-augustus-gene-0.46, maker-scaffold1039-snap-gene-2.48, maker-scaffold10416-augustus-gene-0.28, maker-scaffold10424-augustus-gene-0.19, maker-scaffold10453-snap-gene-0.48, maker-scaffold10457-snap-gene-0.6, maker-scaffold105-augustus-gene-2.52, maker-scaffold105-augustus-gene-4.44, maker-scaffold105-snap-gene-1.56, maker-scaffold10508-augustus-gene-0.18, maker-scaffold1057-snap-gene-0.23, maker-scaffold1058-augustus-gene-0.7,
maker-scaffold10585-snap-gene-0.34, maker-scaffold10781-snap-gene-0.20, maker-scaffold1083-snap-gene-1.47, maker-scaffold109-snap-gene-0.38, maker-scaffold1093-snap-gene-0.50, maker-scaffold11003-augustus-gene-0.17, maker-scaffold1101-snap-gene-0.32, maker-scaffold1118-snap-gene-1.35, maker-scaffold11185-augustus-gene-0.19, maker-scaffold11186-augustus-gene-0.7, maker-scaffold1123-augustus-gene-0.7, maker-scaffold1125-augustus-gene-0.29, maker-scaffold1142-augustus-gene-0.35, maker-scaffold1147-snap-gene-0.28, maker-scaffold1172-snap-gene-0.34, maker-scaffold11723-snap-gene-0.11, maker-scaffold1180-augustus-gene-0.43, maker-scaffold11828-augustus-gene-0.25, maker-scaffold11836-augustus-gene-0.36, maker-scaffold11989-snap-gene-0.36, maker-scaffold12009-snap-gene-0.0, maker-scaffold12077-augustus-gene-0.53, maker-scaffold12087-snap-gene-0.34, maker-scaffold1220-snap-gene-0.15, maker-scaffold1231-augustus-gene-0.29,
maker-scaffold1235-augustus-gene-1.13, maker-scaffold1244-augustus-gene-0.12, maker-scaffold12589-augustus-gene-0.8, maker-scaffold1260-augustus-gene-0.42, maker-scaffold12608-snap-gene-0.27, maker-scaffold12667-snap-gene-0.41, maker-scaffold1272-snap-gene-1.52, maker-scaffold1278-snap-gene-0.51, maker-scaffold1279-snap-gene-1.52, maker-scaffold128-augustus-gene-0.36, maker-scaffold1281-snap-gene-2.44, maker-scaffold1288-snap-gene-0.25, maker-scaffold1288-snap-gene-0.27, maker-scaffold1290-augustus-gene-1.27, maker-scaffold12935-augustus-gene-0.21, maker-scaffold12936-augustus-gene-0.8, maker-scaffold1297-augustus-gene-0.43, maker-scaffold1297-augustus-gene-0.44, maker-scaffold1303-snap-gene-0.45, maker-scaffold1313-augustus-gene-1.32, maker-scaffold1314-augustus-gene-1.33, maker-scaffold1314-snap-gene-4.51, maker-scaffold1314-snap-gene-4.62, maker-scaffold1325-snap-gene-0.29, maker-scaffold13255-augustus-gene-0.16,
maker-scaffold1327-snap-gene-0.31, maker-scaffold1327-snap-gene-4.54, maker-scaffold1341-snap-gene-1.47, maker-scaffold1346-augustus-gene-3.42, maker-scaffold1347-augustus-gene-0.38, maker-scaffold13570-snap-gene-0.21, maker-scaffold1363-snap-gene-0.45, maker-scaffold13736-augustus-gene-0.5, maker-scaffold1383-augustus-gene-1.10, maker-scaffold1383-snap-gene-1.13, maker-scaffold13894-augustus-gene-0.11, maker-scaffold13972-snap-gene-0.26, maker-scaffold140-snap-gene-0.38, maker-scaffold14093-snap-gene-0.23, maker-scaffold1433-augustus-gene-1.47, maker-scaffold1459-snap-gene-0.45, maker-scaffold14670-augustus-gene-0.17, maker-scaffold1471-snap-gene-0.29, maker-scaffold1479-augustus-gene-0.32, maker-scaffold14822-augustus-gene-0.11, maker-scaffold14893-snap-gene-0.11, maker-scaffold1490-augustus-gene-3.33, maker-scaffold1509-snap-gene-1.35, maker-scaffold1510-augustus-gene-1.35, maker-scaffold1510-augustus-gene-2.28,
maker-scaffold1536-snap-gene-1.51, maker-scaffold1536-snap-gene-2.46, maker-scaffold15414-snap-gene-0.10, maker-scaffold15714-augustus-gene-0.7, maker-scaffold15819-snap-gene-0.13, maker-scaffold15919-snap-gene-0.19, maker-scaffold1601-snap-gene-0.30, maker-scaffold1603-snap-gene-0.33, maker-scaffold1604-augustus-gene-2.19, maker-scaffold1634-augustus-gene-0.28, maker-scaffold16666-augustus-gene-0.12, maker-scaffold1683-augustus-gene-1.15, maker-scaffold170-augustus-gene-2.32, maker-scaffold1710-augustus-gene-0.16, maker-scaffold1719-snap-gene-1.38, maker-scaffold17236-augustus-gene-0.1, maker-scaffold1727-snap-gene-0.41, maker-scaffold1733-augustus-gene-0.23, maker-scaffold1743-augustus-gene-1.26, maker-scaffold17547-augustus-gene-0.22, maker-scaffold17668-snap-gene-0.4, maker-scaffold1774-augustus-gene-0.42, maker-scaffold1795-snap-gene-0.36, maker-scaffold18-snap-gene-0.33, maker-scaffold1820-augustus-gene-1.28,
maker-scaffold1820-snap-gene-1.42, maker-scaffold1825-snap-gene-0.28, maker-scaffold1832-augustus-gene-1.38, maker-scaffold1866-augustus-gene-0.31, maker-scaffold1882-augustus-gene-2.28, maker-scaffold1896-snap-gene-1.27, maker-scaffold19-snap-gene-1.23, maker-scaffold1913-snap-gene-0.48, maker-scaffold19279-augustus-gene-0.11, maker-scaffold1930-augustus-gene-1.10, maker-scaffold1946-snap-gene-0.47, maker-scaffold1949-augustus-gene-0.27, maker-scaffold1949-augustus-gene-1.15, maker-scaffold1958-snap-gene-0.55, maker-scaffold1976-augustus-gene-0.20, maker-scaffold1980-snap-gene-1.38, maker-scaffold1984-augustus-gene-1.23, maker-scaffold1994-snap-gene-0.40, maker-scaffold2-augustus-gene-0.27, maker-scaffold2019-augustus-gene-0.32, maker-scaffold2031-augustus-gene-0.36, maker-scaffold2034-augustus-gene-0.17, maker-scaffold2037-snap-gene-0.44, maker-scaffold2045-snap-gene-0.45, maker-scaffold2050-augustus-gene-0.50,
maker-scaffold2067-augustus-gene-1.29, maker-scaffold2092-augustus-gene-1.19, maker-scaffold2099-augustus-gene-0.22, maker-scaffold21225-augustus-gene-0.7, maker-scaffold2130-snap-gene-2.30, maker-scaffold2155-augustus-gene-3.43, maker-scaffold2162-augustus-gene-0.39, maker-scaffold2165-snap-gene-0.35, maker-scaffold21670-snap-gene-0.4, maker-scaffold2168-augustus-gene-0.49, maker-scaffold2175-augustus-gene-0.37, maker-scaffold2192-snap-gene-2.26, maker-scaffold2197-snap-gene-0.24, maker-scaffold2224-augustus-gene-1.61, maker-scaffold2230-augustus-gene-0.24, maker-scaffold2244-augustus-gene-1.50, maker-scaffold2251-snap-gene-0.26, maker-scaffold2261-augustus-gene-0.34, maker-scaffold2270-augustus-gene-0.27, maker-scaffold2300-snap-gene-1.19, maker-scaffold2301-augustus-gene-1.54, maker-scaffold2307-augustus-gene-0.29, maker-scaffold231-augustus-gene-0.32, maker-scaffold231-snap-gene-1.42, maker-scaffold2325-augustus-gene-0.27,
maker-scaffold2345-snap-gene-0.43, maker-scaffold2350-snap-gene-0.26, maker-scaffold2355-snap-gene-0.29, maker-scaffold2394-snap-gene-2.11, maker-scaffold241-snap-gene-0.28, maker-scaffold2421-augustus-gene-2.4, maker-scaffold2441-snap-gene-0.3, maker-scaffold2449-augustus-gene-0.38, maker-scaffold2464-augustus-gene-0.28, maker-scaffold2464-snap-gene-0.41, maker-scaffold2498-augustus-gene-0.41, maker-scaffold2500-augustus-gene-0.29, maker-scaffold2510-snap-gene-0.35, maker-scaffold2528-augustus-gene-1.31, maker-scaffold2547-augustus-gene-0.29, maker-scaffold2558-augustus-gene-0.17, maker-scaffold2566-augustus-gene-1.52, maker-scaffold2566-snap-gene-0.42, maker-scaffold2600-snap-gene-2.39, maker-scaffold2640-augustus-gene-1.38, maker-scaffold2666-augustus-gene-0.25, maker-scaffold2698-augustus-gene-0.34, maker-scaffold2698-snap-gene-1.16, maker-scaffold2703-augustus-gene-0.30, maker-scaffold271-snap-gene-0.36,
maker-scaffold2717-snap-gene-0.45, maker-scaffold2745-augustus-gene-1.10, maker-scaffold2745-augustus-gene-1.9, maker-scaffold2745-snap-gene-0.30, maker-scaffold2755-augustus-gene-0.19, maker-scaffold2760-snap-gene-1.43, maker-scaffold2777-augustus-gene-1.46, maker-scaffold2779-augustus-gene-1.57, maker-scaffold2782-snap-gene-2.33, maker-scaffold2788-augustus-gene-0.32, maker-scaffold2788-augustus-gene-1.41, maker-scaffold2788-augustus-gene-3.45, maker-scaffold2799-snap-gene-0.27, maker-scaffold2829-snap-gene-0.15, maker-scaffold2897-snap-gene-1.50, maker-scaffold29-snap-gene-0.35, maker-scaffold2922-snap-gene-2.58, maker-scaffold2926-snap-gene-1.18, maker-scaffold2950-augustus-gene-1.47, maker-scaffold2957-augustus-gene-1.18, maker-scaffold2981-snap-gene-2.13, maker-scaffold3006-augustus-gene-0.18, maker-scaffold3007-augustus-gene-0.23, maker-scaffold3047-snap-gene-0.45, maker-scaffold3078-augustus-gene-2.27,
maker-scaffold3091-snap-gene-1.55, maker-scaffold3165-snap-gene-0.28, maker-scaffold3167-snap-gene-2.24, maker-scaffold3210-augustus-gene-0.27, maker-scaffold3210-snap-gene-0.38, maker-scaffold3258-snap-gene-1.28, maker-scaffold3267-snap-gene-0.30, maker-scaffold3324-augustus-gene-0.13, maker-scaffold3358-augustus-gene-0.34, maker-scaffold3423-snap-gene-0.45, maker-scaffold3430-snap-gene-0.37, maker-scaffold3435-augustus-gene-1.41, maker-scaffold3449-augustus-gene-0.32, maker-scaffold3462-augustus-gene-0.26, maker-scaffold3482-augustus-gene-0.36, maker-scaffold3506-augustus-gene-0.35, maker-scaffold3512-snap-gene-0.36, maker-scaffold3542-augustus-gene-0.20, maker-scaffold3548-augustus-gene-3.43, maker-scaffold3560-augustus-gene-2.29, maker-scaffold3569-snap-gene-0.44, maker-scaffold3572-augustus-gene-0.37, maker-scaffold3579-augustus-gene-1.27, maker-scaffold36-snap-gene-0.42, maker-scaffold3600-snap-gene-0.11,
maker-scaffold3601-augustus-gene-0.30, maker-scaffold3635-snap-gene-0.27, maker-scaffold3636-augustus-gene-0.11, maker-scaffold3639-snap-gene-0.34, maker-scaffold364-snap-gene-3.41, maker-scaffold3646-snap-gene-0.25, maker-scaffold3648-augustus-gene-2.18, maker-scaffold3652-augustus-gene-0.37, maker-scaffold3652-snap-gene-0.42, maker-scaffold3668-augustus-gene-0.23, maker-scaffold3685-augustus-gene-0.30, maker-scaffold3685-snap-gene-2.14, maker-scaffold3688-snap-gene-1.35, maker-scaffold3701-augustus-gene-0.39, maker-scaffold3705-snap-gene-1.57, maker-scaffold3714-snap-gene-0.27, maker-scaffold372-snap-gene-2.44, maker-scaffold3724-augustus-gene-2.7, maker-scaffold3738-augustus-gene-0.27, maker-scaffold3746-augustus-gene-0.19, maker-scaffold3771-augustus-gene-0.41, maker-scaffold3779-augustus-gene-0.17, maker-scaffold378-snap-gene-0.40, maker-scaffold3788-augustus-gene-0.32, maker-scaffold3795-snap-gene-0.36,
maker-scaffold3807-augustus-gene-2.18, maker-scaffold3847-snap-gene-0.15, maker-scaffold387-snap-gene-1.27, maker-scaffold389-snap-gene-3.19, maker-scaffold3902-snap-gene-0.23, maker-scaffold3908-augustus-gene-0.32, maker-scaffold3942-augustus-gene-1.38, maker-scaffold3992-snap-gene-0.44, maker-scaffold4009-snap-gene-1.32, maker-scaffold4023-augustus-gene-0.42, maker-scaffold4032-snap-gene-0.24, maker-scaffold404-augustus-gene-6.25, maker-scaffold4044-augustus-gene-0.48, maker-scaffold4087-snap-gene-0.33, maker-scaffold4117-augustus-gene-1.39, maker-scaffold4132-snap-gene-0.19, maker-scaffold415-augustus-gene-1.8, maker-scaffold416-snap-gene-3.31, maker-scaffold4165-snap-gene-0.40, maker-scaffold4208-snap-gene-0.40, maker-scaffold4231-snap-gene-0.24, maker-scaffold4235-snap-gene-0.42, maker-scaffold426-snap-gene-1.49, maker-scaffold4316-snap-gene-1.53, maker-scaffold4318-augustus-gene-1.27,
maker-scaffold4320-augustus-gene-0.31, maker-scaffold4327-snap-gene-0.56, maker-scaffold4334-augustus-gene-0.5, maker-scaffold4414-snap-gene-1.5, maker-scaffold4415-snap-gene-0.39, maker-scaffold4423-snap-gene-0.31, maker-scaffold4447-augustus-gene-0.18, maker-scaffold4455-snap-gene-0.26, maker-scaffold446-augustus-gene-1.17, maker-scaffold4460-augustus-gene-0.12, maker-scaffold4493-augustus-gene-0.41, maker-scaffold4507-augustus-gene-0.8, maker-scaffold4508-snap-gene-0.46, maker-scaffold4519-augustus-gene-1.36, maker-scaffold4573-snap-gene-1.16, maker-scaffold458-augustus-gene-0.31, maker-scaffold458-snap-gene-0.39, maker-scaffold4585-snap-gene-1.50, maker-scaffold4590-augustus-gene-0.27, maker-scaffold4603-snap-gene-0.36, maker-scaffold4605-snap-gene-1.24, maker-scaffold4660-augustus-gene-0.18, maker-scaffold4671-augustus-gene-0.32, maker-scaffold4687-augustus-gene-2.40, maker-scaffold47-snap-gene-0.21,
maker-scaffold4712-augustus-gene-0.6, maker-scaffold4725-snap-gene-0.32, maker-scaffold4729-snap-gene-0.23, maker-scaffold473-augustus-gene-2.22, maker-scaffold474-augustus-gene-0.31, maker-scaffold4793-augustus-gene-0.24, maker-scaffold4795-snap-gene-1.47, maker-scaffold4797-augustus-gene-1.16, maker-scaffold4798-augustus-gene-1.33, maker-scaffold48-augustus-gene-1.46, maker-scaffold48-snap-gene-1.53, maker-scaffold4802-snap-gene-0.49, maker-scaffold4812-augustus-gene-0.34, maker-scaffold4853-augustus-gene-0.24, maker-scaffold489-snap-gene-1.60, maker-scaffold4918-snap-gene-1.38, maker-scaffold493-augustus-gene-2.15, maker-scaffold494-snap-gene-0.24, maker-scaffold494-snap-gene-0.26, maker-scaffold4952-augustus-gene-0.35, maker-scaffold4977-snap-gene-1.30, maker-scaffold5014-snap-gene-0.39, maker-scaffold503-snap-gene-0.24, maker-scaffold5042-augustus-gene-0.44, maker-scaffold5042-augustus-gene-0.45,
maker-scaffold5150-snap-gene-0.19, maker-scaffold5160-augustus-gene-0.36, maker-scaffold5161-snap-gene-0.20, maker-scaffold5164-snap-gene-0.66, maker-scaffold5178-snap-gene-0.8, maker-scaffold5280-augustus-gene-0.34, maker-scaffold5353-snap-gene-0.35, maker-scaffold5376-snap-gene-0.37, maker-scaffold5446-augustus-gene-0.34, maker-scaffold547-augustus-gene-1.31, maker-scaffold5492-augustus-gene-0.38, maker-scaffold5492-snap-gene-0.41, maker-scaffold5505-snap-gene-0.32, maker-scaffold553-augustus-gene-3.47, maker-scaffold5533-snap-gene-0.13, maker-scaffold5539-augustus-gene-0.29, maker-scaffold5550-snap-gene-0.44, maker-scaffold5550-snap-gene-1.42, maker-scaffold5567-augustus-gene-0.37, maker-scaffold560-snap-gene-0.37, maker-scaffold5601-augustus-gene-2.35, maker-scaffold5609-snap-gene-1.42, maker-scaffold5617-augustus-gene-0.41, maker-scaffold5617-augustus-gene-0.45, maker-scaffold5643-snap-gene-0.26,
maker-scaffold5668-augustus-gene-0.30, maker-scaffold5685-augustus-gene-0.14, maker-scaffold5687-snap-gene-1.23, maker-scaffold5727-augustus-gene-0.20, maker-scaffold5760-augustus-gene-0.22, maker-scaffold5841-augustus-gene-1.42, maker-scaffold587-augustus-gene-1.43, maker-scaffold5871-augustus-gene-0.38, maker-scaffold5871-augustus-gene-0.42, maker-scaffold5878-augustus-gene-0.25, maker-scaffold5884-augustus-gene-0.30, maker-scaffold5896-augustus-gene-1.12, maker-scaffold591-snap-gene-0.36, maker-scaffold5913-augustus-gene-2.32, maker-scaffold5977-augustus-gene-0.24, maker-scaffold599-augustus-gene-1.33, maker-scaffold6031-snap-gene-0.71, maker-scaffold6031-snap-gene-0.78, maker-scaffold6051-snap-gene-0.36, maker-scaffold6052-augustus-gene-0.38, maker-scaffold610-snap-gene-2.65, maker-scaffold617-augustus-gene-0.25, maker-scaffold6175-snap-gene-0.35, maker-scaffold6192-augustus-gene-0.29, maker-scaffold6198-snap-gene-0.35,
maker-scaffold6199-augustus-gene-0.23, maker-scaffold62-augustus-gene-0.32, maker-scaffold6219-augustus-gene-0.30, maker-scaffold6219-snap-gene-0.45, maker-scaffold6231-augustus-gene-0.28, maker-scaffold6238-augustus-gene-0.34, maker-scaffold6283-snap-gene-1.43, maker-scaffold629-augustus-gene-2.31, maker-scaffold629-augustus-gene-4.18, maker-scaffold629-snap-gene-0.36, maker-scaffold630-augustus-gene-3.35, maker-scaffold634-snap-gene-0.48, maker-scaffold6369-augustus-gene-1.23, maker-scaffold6369-snap-gene-0.29, maker-scaffold637-augustus-gene-0.31, maker-scaffold6371-snap-gene-0.12, maker-scaffold6374-augustus-gene-0.28, maker-scaffold643-augustus-gene-0.30, maker-scaffold643-augustus-gene-0.39, maker-scaffold643-augustus-gene-2.36, maker-scaffold643-snap-gene-0.45, maker-scaffold6436-augustus-gene-0.17, maker-scaffold6444-augustus-gene-0.16, maker-scaffold6472-augustus-gene-2.12, maker-scaffold6599-augustus-gene-0.15,
maker-scaffold66-snap-gene-0.18, maker-scaffold661-snap-gene-2.39, maker-scaffold6628-snap-gene-0.15, maker-scaffold6628-snap-gene-0.17, maker-scaffold6638-snap-gene-0.38, maker-scaffold6673-augustus-gene-0.26, maker-scaffold6735-snap-gene-0.19, maker-scaffold6749-snap-gene-0.27, maker-scaffold6774-augustus-gene-0.30, maker-scaffold679-augustus-gene-0.14, maker-scaffold6831-snap-gene-0.36, maker-scaffold6852-snap-gene-0.34, maker-scaffold6884-augustus-gene-0.38, maker-scaffold6896-snap-gene-0.11, maker-scaffold6918-snap-gene-1.35, maker-scaffold6969-augustus-gene-0.36, maker-scaffold699-snap-gene-2.37, maker-scaffold700-snap-gene-1.19, maker-scaffold7007-snap-gene-0.16, maker-scaffold7065-augustus-gene-0.11, maker-scaffold7082-snap-gene-0.21, maker-scaffold7126-snap-gene-0.46, maker-scaffold714-augustus-gene-1.40, maker-scaffold7181-snap-gene-0.26, maker-scaffold722-augustus-gene-4.41,
maker-scaffold722-snap-gene-4.45, maker-scaffold7243-augustus-gene-1.28, maker-scaffold7338-snap-gene-0.39, maker-scaffold7407-augustus-gene-0.12, maker-scaffold7412-augustus-gene-0.25, maker-scaffold7436-augustus-gene-0.12, maker-scaffold746-augustus-gene-0.41, maker-scaffold747-augustus-gene-1.33, maker-scaffold748-snap-gene-0.5, maker-scaffold7493-snap-gene-0.12, maker-scaffold75-augustus-gene-0.25, maker-scaffold750-augustus-gene-1.37, maker-scaffold759-snap-gene-1.39, maker-scaffold762-snap-gene-2.46, maker-scaffold7636-augustus-gene-0.22, maker-scaffold7657-augustus-gene-0.20, maker-scaffold7669-snap-gene-0.19, maker-scaffold7671-augustus-gene-0.3, maker-scaffold7689-augustus-gene-0.51, maker-scaffold7700-snap-gene-0.36, maker-scaffold7713-augustus-gene-0.19, maker-scaffold7756-augustus-gene-0.21, maker-scaffold7801-augustus-gene-0.9, maker-scaffold781-augustus-gene-0.28, maker-scaffold781-augustus-gene-1.38,
maker-scaffold782-snap-gene-1.35, maker-scaffold7833-augustus-gene-0.27, maker-scaffold7868-snap-gene-0.34, maker-scaffold7880-snap-gene-0.29, maker-scaffold7921-augustus-gene-0.27, maker-scaffold7922-augustus-gene-0.39, maker-scaffold7922-snap-gene-0.51, maker-scaffold7968-augustus-gene-1.37, maker-scaffold8-snap-gene-0.64, maker-scaffold8012-augustus-gene-0.29, maker-scaffold8012-snap-gene-1.54, maker-scaffold8032-augustus-gene-1.21, maker-scaffold8050-snap-gene-0.39, maker-scaffold8136-snap-gene-0.19, maker-scaffold818-snap-gene-0.34, maker-scaffold8183-snap-gene-0.13, maker-scaffold8186-snap-gene-0.54, maker-scaffold8228-augustus-gene-0.33, maker-scaffold825-augustus-gene-0.24, maker-scaffold828-snap-gene-0.66, maker-scaffold8290-augustus-gene-0.23, maker-scaffold8295-augustus-gene-0.25, maker-scaffold836-snap-gene-0.25, maker-scaffold8366-augustus-gene-0.14, maker-scaffold8372-augustus-gene-0.41,
maker-scaffold8432-snap-gene-0.6, maker-scaffold8469-augustus-gene-0.10, maker-scaffold8501-augustus-gene-0.4, maker-scaffold8616-snap-gene-0.18, maker-scaffold868-snap-gene-0.33, maker-scaffold8693-snap-gene-0.18, maker-scaffold87-augustus-gene-1.15, maker-scaffold8780-snap-gene-0.25, maker-scaffold883-augustus-gene-4.46, maker-scaffold884-augustus-gene-0.39, maker-scaffold8878-augustus-gene-0.22, maker-scaffold8942-augustus-gene-0.12, maker-scaffold8969-augustus-gene-0.6, maker-scaffold8972-augustus-gene-0.10, maker-scaffold8973-snap-gene-0.32, maker-scaffold90-snap-gene-0.51, maker-scaffold903-augustus-gene-0.18, maker-scaffold9047-augustus-gene-0.11, maker-scaffold9116-augustus-gene-0.2, maker-scaffold913-augustus-gene-0.23, maker-scaffold9204-augustus-gene-0.15, maker-scaffold9213-snap-gene-0.27, maker-scaffold9246-snap-gene-0.26, maker-scaffold926-augustus-gene-0.33, maker-scaffold9280-augustus-gene-0.17,
maker-scaffold94-snap-gene-0.55, maker-scaffold940-augustus-gene-2.24, maker-scaffold940-snap-gene-0.47, maker-scaffold941-snap-gene-0.40, maker-scaffold942-augustus-gene-2.32, maker-scaffold942-snap-gene-2.43, maker-scaffold9434-snap-gene-0.16, maker-scaffold9442-snap-gene-0.40, maker-scaffold9539-augustus-gene-0.42, maker-scaffold954-augustus-gene-0.47, maker-scaffold954-snap-gene-0.54, maker-scaffold958-augustus-gene-0.37, maker-scaffold9682-augustus-gene-1.14, maker-scaffold9689-snap-gene-0.21, maker-scaffold973-snap-gene-2.25, maker-scaffold976-snap-gene-0.7, maker-scaffold9774-snap-gene-0.22, maker-scaffold981-snap-gene-0.39, maker-scaffold984-augustus-gene-0.38, maker-scaffold9947-snap-gene-0.32, maker-scaffold9978-augustus-gene-0.47, snap_masked-C8533791-abinit-gene-0.2, snap_masked-scaffold100-abinit-gene-0.21, snap_masked-scaffold10155-abinit-gene-0.1, snap_masked-scaffold10236-abinit-gene-0.31,
snap_masked-scaffold1137-abinit-gene-1.15, snap_masked-scaffold13328-abinit-gene-0.1, snap_masked-scaffold1372-abinit-gene-0.17, snap_masked-scaffold1449-abinit-gene-0.4, snap_masked-scaffold15194-abinit-gene-0.6, snap_masked-scaffold1522-abinit-gene-1.11, snap_masked-scaffold15259-abinit-gene-0.12, snap_masked-scaffold1535-abinit-gene-1.35, snap_masked-scaffold1726-abinit-gene-0.16, snap_masked-scaffold17418-abinit-gene-0.4, snap_masked-scaffold18354-abinit-gene-0.3, snap_masked-scaffold1906-abinit-gene-3.13, snap_masked-scaffold1915-abinit-gene-0.9, snap_masked-scaffold1994-abinit-gene-0.11, snap_masked-scaffold2031-abinit-gene-0.25, snap_masked-scaffold2077-abinit-gene-0.17, snap_masked-scaffold2136-abinit-gene-0.27, snap_masked-scaffold2301-abinit-gene-2.28, snap_masked-scaffold2788-abinit-gene-1.22, snap_masked-scaffold2857-abinit-gene-1.14, snap_masked-scaffold2876-abinit-gene-0.9, snap_masked-scaffold2910-abinit-gene-1.34, snap_masked-scaffold2926-abinit-gene-0.32, snap_masked-scaffold3081-abinit-gene-0.12, snap_masked-scaffold3102-abinit-gene-1.24,
snap_masked-scaffold3179-abinit-gene-0.15, snap_masked-scaffold328-abinit-gene-0.10, snap_masked-scaffold3280-abinit-gene-2.19, snap_masked-scaffold344-abinit-gene-0.16, snap_masked-scaffold3553-abinit-gene-0.8, snap_masked-scaffold3678-abinit-gene-0.13, snap_masked-scaffold3712-abinit-gene-1.22, snap_masked-scaffold401-abinit-gene-1.27, snap_masked-scaffold4100-abinit-gene-0.6, snap_masked-scaffold4539-abinit-gene-0.1, snap_masked-scaffold4599-abinit-gene-0.30, snap_masked-scaffold4674-abinit-gene-0.27, snap_masked-scaffold4708-abinit-gene-0.11, snap_masked-scaffold4747-abinit-gene-0.9, snap_masked-scaffold4874-abinit-gene-0.14, snap_masked-scaffold5009-abinit-gene-0.17, snap_masked-scaffold5114-abinit-gene-0.18, snap_masked-scaffold5121-abinit-gene-0.24, snap_masked-scaffold515-abinit-gene-0.28, snap_masked-scaffold523-abinit-gene-0.3, snap_masked-scaffold535-abinit-gene-0.29, snap_masked-scaffold55-abinit-gene-1.21, snap_masked-scaffold592-abinit-gene-1.30, snap_masked-scaffold5973-abinit-gene-0.18, snap_masked-scaffold6890-abinit-gene-0.19,
snap_masked-scaffold7134-abinit-gene-0.18, snap_masked-scaffold7145-abinit-gene-0.18, snap_masked-scaffold7245-abinit-gene-0.18, snap_masked-scaffold725-abinit-gene-0.27, snap_masked-scaffold7921-abinit-gene-1.26, snap_masked-scaffold8084-abinit-gene-0.11, snap_masked-scaffold8307-abinit-gene-0.13, snap_masked-scaffold8404-abinit-gene-0.13, snap_masked-scaffold8420-abinit-gene-0.20, snap_masked-scaffold8521-abinit-gene-0.4, snap_masked-scaffold8934-abinit-gene-2.12, snap_masked-scaffold942-abinit-gene-2.16, snap_masked-scaffold982-abinit-gene-0.17
